Organism: Thiohalomonas denitrificans. Proteins placed by automatic annotation (unreviewed entries).

Sub-pathway: L-serine from 3-phospho-D-glycerate
Step 1 of 3: phosphoglycerate dehydrogenase (EC 1.1.1.95); 2-oxoglutarate reductase (EC 1.1.1.399). Genes: SAMN03097708_00094 (A0A1G5PIA3)
  (2R)-3-phosphoglycerate + NAD(+) = 3-phosphooxypyruvate + NADH + H(+) [RHEA:12641]
  (R)-2-hydroxyglutarate + NAD(+) = 2-oxoglutarate + NADH + H(+) [RHEA:49612]
Step 2 of 3: phosphoserine transaminase (EC 2.6.1.52). Genes: serC (SAMN03097708_00095, A0A1G5PID3)
  O-phospho-L-serine + 2-oxoglutarate = 3-phosphooxypyruvate + L-glutamate [RHEA:14329]
  4-(phosphooxy)-L-threonine + 2-oxoglutarate = (R)-3-hydroxy-2-oxo-4-phosphooxybutanoate + L-glutamate [RHEA:16573]
Step 3 of 3: phosphoserine phosphatase (EC 3.1.3.3). Genes: SAMN03097708_00018 (A0A1G5PIM8)
  O-phospho-D-serine + H2O = D-serine + phosphate [RHEA:24873]
  O-phospho-L-serine + H2O = L-serine + phosphate [RHEA:21208]

Pathway: L-serine biosynthesis (amino-acid biosynthesis) in Thiohalomonas denitrificans.
